Glycogen biosynthesis in Bordetella genomosp. 11

Class: Glycan biosynthesis. Proteins placed by automatic annotation (unreviewed entries).

Member: starch synthase (EC 2.4.1.21). Genes: glgA (CAL28_17180, A0A261UP62)
  [(1->4)-alpha-D-glucosyl](n) + ADP-alpha-D-glucose = [(1->4)-alpha-D-glucosyl](n+1) + ADP + H(+) [RHEA:18189]
Other members. Genes: glgB (CAL28_17195, A0A261UI57)
